Organism: Solanum tuberosum
Source: MapMan bin assignment (Mercator4 v7, UniTato)

Component *(CcmFn) (2):
Soltu.DM.04G003120, Sotub05g018260

Component *(CcmH) (1):
Soltu.DM.03G035310

MapMan bin: Cellular respiration > oxidative phosphorylation > cytochrome c hemoprotein activity > CCM cytochrome c maturation system (system I) > Ccm heme lyase module
Identifier: 2.4.4.2.3
Parent bin: Cellular respiration > oxidative phosphorylation > cytochrome c hemoprotein activity > CCM cytochrome c maturation system (system I)
Child terms with annotated genes: Cellular respiration > oxidative phosphorylation > cytochrome c hemoprotein activity > CCM cytochrome c maturation system (system I) > Ccm heme lyase module > component *(CcmFn) (2); Cellular respiration > oxidative phosphorylation > cytochrome c hemoprotein activity > CCM cytochrome c maturation system (system I) > Ccm heme lyase module > component *(CcmH) (1)
